Heme O biosynthesis in Massilia forsythiae

Class: Porphyrin-containing compound metabolism. Proteins placed by automatic annotation (unreviewed entries).

Sub-pathway: heme O from protoheme
Step 1 of 1: heme o synthase (EC 2.5.1.141). Genes: ctaB (HH212_03815, A0A7Z2VU21)
  heme b + (2E,6E)-farnesyl diphosphate + H2O = Fe(II)-heme o + diphosphate [RHEA:28070]
